Organism: Streptococcus halitosis. Proteins placed by automatic annotation (unreviewed entries).

Sub-pathway: 2-oxobutanoate from L-threonine
Step 1 of 1: threonine ammonia-lyase (EC 4.3.1.19). Genes: ilvA (DB729_002095, A0A426FWQ4)
  L-threonine = 2-oxobutanoate + NH4(+) [RHEA:22108]

Sub-pathway: L-isoleucine from 2-oxobutanoate
Step 1 of 4: acetolactate synthase (EC 2.2.1.6). Genes: ilvN (DB729_002105, A0A3R8LSE7), DB729_002110 (A0A426FWW7)
  2 pyruvate + H(+) = (2S)-2-acetolactate + CO2 [RHEA:25249]
Step 2 of 4: ketol-acid reductoisomerase (NADP(+)) (EC 1.1.1.86); ketol-acid reductoisomerase [NAD(P)(+)] (EC 1.1.1.383). Genes: ilvC (DB729_002100, A0A426FWN5)
  (2R)-2,3-dihydroxy-3-methylbutanoate + NADP(+) = (2S)-2-acetolactate + NADPH + H(+) [RHEA:22068]
  (2R,3R)-2,3-dihydroxy-3-methylpentanoate + NADP(+) = (S)-2-ethyl-2-hydroxy-3-oxobutanoate + NADPH + H(+) [RHEA:13493]
Step 3 of 4: dihydroxy-acid dehydratase (EC 4.2.1.9). Genes: ilvD (DB729_008445, A0A3R8LTK2)
  (2R)-2,3-dihydroxy-3-methylbutanoate = 3-methyl-2-oxobutanoate + H2O [RHEA:24809]
  (2R,3R)-2,3-dihydroxy-3-methylpentanoate = (S)-3-methyl-2-oxopentanoate + H2O [RHEA:27694]
Step 4 of 4: branched-chain-amino-acid transaminase (EC 2.6.1.42). Genes: DB729_004930 (A0A426FY69)
  L-leucine + 2-oxoglutarate = 4-methyl-2-oxopentanoate + L-glutamate [RHEA:18321]
  L-isoleucine + 2-oxoglutarate = (S)-3-methyl-2-oxopentanoate + L-glutamate [RHEA:24801]
  L-valine + 2-oxoglutarate = 3-methyl-2-oxobutanoate + L-glutamate [RHEA:24813]

Pathway: L-isoleucine biosynthesis (amino-acid biosynthesis) in Streptococcus halitosis.
